Organism: Spirodela polyrhiza
Source: MapMan bin assignment (PLAZA 5.0)

Genes assigned to this bin (2):
- Spipo3G0025500
- Spipo6G0049800

MapMan bin: Protein biosynthesis > ribosome biogenesis > large ribosomal subunit (LSU) > LSU proteome > component RPL29
Identifier: 17.1.2.1.30
Parent bin: Protein biosynthesis > ribosome biogenesis > large ribosomal subunit (LSU) > LSU proteome
